NAD(+) biosynthesis in Mycolicibacterium holsaticum

Class: Cofactor biosynthesis. Proteins placed by automatic annotation (unreviewed entries).

Sub-pathway: iminoaspartate from L-aspartate (oxidase route)
Step 1 of 1: L-aspartate oxidase (EC 1.4.3.16). Genes: BHQ17_02500 (A0A1E3S241)
  L-aspartate + O2 = iminosuccinate + H2O2 [RHEA:25876]

Sub-pathway: nicotinate D-ribonucleotide from nicotinate
Step 1 of 1: nicotinate phosphoribosyltransferase (EC 6.3.4.21). Genes: BHQ17_13755 (A0A1E3RTQ3)
  5-phospho-alpha-D-ribose 1-diphosphate + nicotinate + ATP + H2O = nicotinate beta-D-ribonucleotide + ADP + phosphate + diphosphate [RHEA:36163]

Sub-pathway: nicotinate D-ribonucleotide from quinolinate
Step 1 of 1: nicotinate-nucleotide diphosphorylase (carboxylating) (EC 2.4.2.19). Genes: BHQ17_02505 (A0A1E3S374)
  nicotinate beta-D-ribonucleotide + CO2 + diphosphate = quinolinate + 5-phospho-alpha-D-ribose 1-diphosphate + 2 H(+) [RHEA:12733]

Sub-pathway: deamido-NAD(+) from nicotinate D-ribonucleotide
Step 1 of 1: nicotinate-nucleotide adenylyltransferase (EC 2.7.7.18). Genes: nadD (BHQ17_24770, A0A1E3R5G2)
  nicotinate beta-D-ribonucleotide + ATP + H(+) = deamido-NAD(+) + diphosphate [RHEA:22860]

Sub-pathway: NAD(+) from deamido-NAD(+) (L-Gln route)
Step 1 of 1: NAD(+) synthase (glutamine-hydrolyzing) (EC 6.3.5.1). Genes: nadE (BHQ17_03765, A0A1E3S110)
  deamido-NAD(+) + L-glutamine + ATP + H2O = L-glutamate + AMP + diphosphate + NAD(+) + H(+) [RHEA:24384]

Not placed at a step:
Other members. Genes: BHQ17_02495 (A0A1E3S1Z8)
